Organism: Mesorhizobium sangaii. Proteins placed by automatic annotation (unreviewed entries).

Other members. Genes: HNQ71_001452 (A0A841P7J2)

Pathway: alginate biosynthesis (glycan biosynthesis) in Mesorhizobium sangaii.
